A KEGG organism pathway
Organism: Alkalicoccobacillus gibsonii (Prokaryotes > Bacteria > Bacilli > Alkalicoccobacillus)
Projected from a reference pathway through KEGG orthologs, so not all of it need apply to this organism.

Reaction sequence 1:
(1) D-Galactose <=> alpha-D-Galactose (R10619, EC 5.1.3.3). Catalysed by aldose 1-epimerase: BGM20_03740.
(2) alpha-D-Galactose => alpha-D-Galactose 1-phosphate. ATP + alpha-D-Galactose <=> ADP + alpha-D-Galactose 1-phosphate (R01092, EC 2.7.1.6). Catalysed by galactokinase: BGM20_13350.
(3) alpha-D-Galactose 1-phosphate + UDP-glucose <=> UDP-alpha-D-galactose + D-Glucose 1-phosphate. UDP-glucose + alpha-D-Galactose 1-phosphate <=> D-Glucose 1-phosphate + UDP-alpha-D-galactose (R00955, EC 2.7.7.12). Catalysed by UDPglucose--hexose-1-phosphate uridylyltransferase: BGM20_13345.
(4) UDP-alpha-D-galactose <=> UDP-glucose. UDP-glucose <=> UDP-alpha-D-galactose (R00291, EC 5.1.3.2). Catalysed by UDP-glucose 4-epimerase: BGM20_13710.

Further reactions:
D-Tagatose 6-phosphate <=> D-Tagatose 1,6-bisphosphate. D-Tagatose 6-phosphate + ATP <=> D-Tagatose 1,6-bisphosphate + ADP (R03236, EC 2.7.1.11). Catalysed by 6-phosphofructokinase 1: BGM20_08540.
D-Tagatose 6-phosphate <=> D-Tagatose 1,6-bisphosphate. CTP + D-Tagatose 6-phosphate <=> CDP + D-Tagatose 1,6-bisphosphate (R03237, EC 2.7.1.11). Catalysed by 6-phosphofructokinase 1: BGM20_08540.
D-Tagatose 6-phosphate <=> D-Tagatose 1,6-bisphosphate. UTP + D-Tagatose 6-phosphate <=> UDP + D-Tagatose 1,6-bisphosphate (R03238, EC 2.7.1.11). Catalysed by 6-phosphofructokinase 1: BGM20_08540.
D-Tagatose 6-phosphate <=> D-Tagatose 1,6-bisphosphate. ITP + D-Tagatose 6-phosphate <=> IDP + D-Tagatose 1,6-bisphosphate (R03239, EC 2.7.1.11). Catalysed by 6-phosphofructokinase 1: BGM20_08540.
Lactose => alpha-D-Glucose + D-Galactose. Lactose + H2O <=> alpha-D-Glucose + D-Galactose (R01678, EC 3.2.1.23). Catalysed by beta-galactosidase: BGM20_18705.
alpha-D-Glucose <=> alpha-D-Glucose 6-phosphate. ATP + alpha-D-Glucose <=> ADP + alpha-D-Glucose 6-phosphate (R01786, EC 2.7.1.2). Catalysed by glucokinase: BGM20_06200.
Galactan => D-Galactose. Galactan + H2O <=> D-Galactose + Galactan (R01105, EC 3.2.1.23). Catalysed by beta-galactosidase: BGM20_18705; beta-galactosidase: BGM20_11190.
alpha-D-Galactosyl-(1->3)-1D-myo-inositol <=> D-Galactose + myo-Inositol. alpha-D-Galactosyl-(1->3)-1D-myo-inositol + H2O <=> myo-Inositol + D-Galactose (R01194, EC 3.2.1.22). Catalysed by alpha-galactosidase: BGM20_09100.
Raffinose => Sucrose. Raffinose + H2O <=> D-Galactose + Sucrose (R01103, EC 3.2.1.22). Catalysed by alpha-galactosidase: BGM20_09100.
Sucrose => D-Glucose + D-Fructose. Sucrose + H2O <=> D-Fructose + D-Glucose (R00801, EC 3.2.1.10, 3.2.1.20, 3.2.1.26). Catalysed by oligo-1,6-glucosidase: BGM20_11405, BGM20_16470; alpha-glucosidase: BGM20_09735; beta-fructofuranosidase: BGM20_13270.
Raffinose => Melibiose. Raffinose + H2O <=> Melibiose + D-Fructose (R02410, EC 3.2.1.26). Catalysed by beta-fructofuranosidase: BGM20_13270.
Melibiose => D-Galactose + D-Glucose. Melibiose + H2O <=> D-Galactose + D-Glucose (R01101, EC 3.2.1.22). Catalysed by alpha-galactosidase: BGM20_09100.
Stachyose => D-Galactose + Raffinose. Stachyose + H2O <=> Raffinose + D-Galactose (R03634, EC 3.2.1.22). Catalysed by alpha-galactosidase: BGM20_09100.
Stachyose => D-Gal alpha 1->6D-Gal alpha 1->6D-Glucose. Stachyose + H2O <=> D-Gal alpha 1->6D-Gal alpha 1->6D-Glucose + D-Fructose (R03635, EC 3.2.1.26). Catalysed by beta-fructofuranosidase: BGM20_13270.
D-Gal alpha 1->6D-Gal alpha 1->6D-Glucose => Melibiose + D-Galactose. D-Gal alpha 1->6D-Gal alpha 1->6D-Glucose + H2O <=> D-Galactose + Melibiose (R05549, EC 3.2.1.22). Catalysed by alpha-galactosidase: BGM20_09100.
D-Glucose 1-phosphate <=> UDP-glucose. UTP + D-Glucose 1-phosphate <=> Diphosphate + UDP-glucose (R00289, EC 2.7.7.9). Catalysed by UTP--glucose-1-phosphate uridylyltransferase: BGM20_03640, BGM20_09380, BGM20_11990.
D-Glucose 1-phosphate <=> alpha-D-Glucose 6-phosphate (R00959, EC 5.4.2.2). Catalysed by phosphoglucomutase: BGM20_19935.
3-beta-D-Galactosyl-sn-glycerol <=> Glycerol + D-Galactose. 3-beta-D-Galactosyl-sn-glycerol + H2O <=> D-Galactose + Glycerol (R01104, EC 3.2.1.22). Catalysed by alpha-galactosidase: BGM20_09100.
Epimelibiose <=> D-Mannose + D-Galactose. Epimelibiose + H2O <=> D-Mannose + D-Galactose (R01329, EC 3.2.1.22). Catalysed by alpha-galactosidase: BGM20_09100.
Melibiitol <=> D-Sorbitol + D-Galactose. Melibiitol + H2O <=> D-Sorbitol + D-Galactose (R02926, EC 3.2.1.22). Catalysed by alpha-galactosidase: BGM20_09100.

Name of this pathway: Galactose metabolism - Alkalicoccobacillus gibsonii
KEGG pathway bgi00052
Class: Metabolism > Carbohydrate metabolism

Modules complete in this genome:
Galactose degradation, Leloir pathway, galactose => alpha-D-glucose-1P (M00632)
UDP-Gal biosynthesis, Gal => UDP-Gal (M00554)
